# Chlorocyclohexane and chlorobenzene degradation - Enterococcus montenegrensis
KEGG pathway ems00361
Organism: Enterococcus montenegrensis (Prokaryotes > Bacteria > Bacilli > Enterococcus)
Derived from the reference map by orthology, which does not show that the pathway is active here.
Only part of this genome's gene assignments is listed here.
Class: Metabolism > Xenobiotics biodegradation and metabolism

Reactions:
Chloroacetic acid => Glycolate. Chloroacetic acid + H2O <=> Glycolate + Hydrochloric acid (R05287, EC 3.8.1.2). Catalysed by 2-haloacid dehalogenase: P3T75_02070.
4-Chlorocatechol => 5-Chloro-2-hydroxymuconic semialdehyde. 4-Chlorocatechol + Oxygen <=> 5-Chloro-2-hydroxymuconic semialdehyde (R05406, EC 1.13.11.2). Catalysed by catechol 2,3-dioxygenase: P3T75_11195.
